Organism: Beta vulgaris
Source: MapMan bin assignment (PLAZA 5.0)

Genes assigned to this bin (1):
- EL10Ac1g00555

MapMan bin: Protein biosynthesis > ribosome biogenesis > small ribosomal subunit (SSU) > SSU processome > pre-40S ribosomal subunit nuclear export > export factor (Ltv1)
Identifier: 17.1.3.2.2.1
Parent bin: Protein biosynthesis > ribosome biogenesis > small ribosomal subunit (SSU) > SSU processome > pre-40S ribosomal subunit nuclear export
